Amino Acid Metabolism in Erythrobacter litoralis HTCC2594
Subsystem of EMBL GEMs Erythrobacter litoralis HTCC2594, a genome-scale metabolic model of Erythrobacter litoralis HTCC2594. It holds 4 reactions and 5 genes.
The model file names no subsystems; reactions are grouped by the subsystem or pathway that their identifiers have in BiGG, VMH, KEGG or MetaCyc, so a group may be only a fragment of its pathway.

1. L-alanine dehydrogenase, EC 1.4.1.1
   L-Alanine + H2O + Nicotinamide adenine dinucleotide -> H+ + Nicotinamide adenine dinucleotide - reduced + Ammonium + Pyruvate  (cytosol)
   Genes: WP_011415290.1

2. Carboxyspermidine dehydrogenase, EC 1.5.1.43
   L-Aspartate 4-semialdehyde + H+ + Nicotinamide adenine dinucleotide phosphate - reduced + Putrescine -> H2O + Nicotinamide adenine dinucleotide phosphate + Carboxyspermidine  (cytosol)
   Genes: WP_011413872.1

3. Carboxynorspermidine decarboxylase, EC 4.1.1.96
   H+ + Carboxyspermidine -> CO2 + Spermidine  (cytosol)
   Genes: WP_011413874.1

4. Ornithine transacetylase, EC 2.3.1.35
   N2-Acetyl-L-ornithine + L-Glutamate <-> N-Acetyl-L-glutamate + Ornithine  (cytosol)
   Genes: WP_011413985.1 or WP_041685088.1

Genes: WP_011415290.1, WP_011413874.1, WP_011413872.1, WP_011413985.1, WP_041685088.1